EMBL GEMs Acinetobacter marinus ANC 3699: PHAs Metabolism
Organism: Acinetobacter marinus ANC 3699
10 reactions and 1 gene.
The model file names no subsystems; reactions are grouped by the subsystem or pathway that their identifiers have in BiGG, VMH, KEGG or MetaCyc, so a group may be only a fragment of its pathway.

- (R)-3-Hydroxydecanoyl-[acyl-carrier protein] + CoA <=> Acyl carrier protein + (R)-Hydroxydecanoyl-CoA in the cytosol. 3 Hydroxyacyl ACPCoA Transacylase, no gene assigned.
- (R)-3-Hydroxydodecanoyl-[acyl-carrier protein] + CoA <=> Acyl carrier protein + (R)-3-Hydroxydodecanoyl-CoA in the cytosol. 3 Hydroxyacyl ACPCoA Transacylase, no gene assigned.
- (R)-3-Hydroxytetradecanoyl-[acyl-carrier protein] + CoA <=> Acyl carrier protein + (R)-3-hydroxytetradecanoyl-coa in the cytosol. 3 Hydroxyacyl ACPCoA Transacylase, no gene assigned.
- (R)-3-Hydroxyhexanoyl-[acyl-carrier protein] + CoA <=> Acyl carrier protein + (R)-Hydroxyhexanoyl-CoA in the cytosol. 3 Hydroxyacyl ACPCoA Transacylase, no gene assigned.
- (R)-3-Hydroxyoctanoyl-[acyl-carrier protein] + CoA <=> Acyl carrier protein + (R)-Hydroxyoctanoyl-CoA in the cytosol. 3 Hydroxyacyl ACPCoA Transacylase, no gene assigned.
- 3-Oxooctanoyl-CoA + H+ + NADPH <=> NADP+ + (R)-Hydroxyoctanoyl-CoA in the cytosol. 3R  3 Hydroxyacyl CoANADP oxidoreductase (EC 1.1.1.36), encoded by WP_092621026.1.
- 3-Oxohexanoyl-CoA + H+ + NADPH <=> NADP+ + (R)-Hydroxyhexanoyl-CoA in the cytosol. 3R  3 Hydroxyacyl CoANADP oxidoreductase (EC 1.1.1.36), encoded by WP_092621026.1.
- 3-Oxotetradecanoyl-CoA + H+ + NADPH <=> NADP+ + (R)-3-hydroxytetradecanoyl-coa in the cytosol. 3R  3 Hydroxyacyl CoANADP oxidoreductase (EC 1.1.1.36), encoded by WP_092621026.1.
- 3-Oxododecanoyl-CoA + H+ + NADPH <=> NADP+ + (R)-3-Hydroxydodecanoyl-CoA in the cytosol. R  Hydroxyacyl CoANADP oxidoreductase, encoded by WP_092621026.1.
- 3-Oxodecanoyl-CoA + H+ + NADPH <=> NADP+ + (R)-Hydroxydecanoyl-CoA in the cytosol. 3R  3 Hydroxyacyl CoANADP oxidoreductase (EC 1.1.1.36), encoded by WP_092621026.1.